MapMan bin: Coenzyme metabolism > chlorophyll metabolism > chlorophyll biosynthesis
Species: Olea europaea
Database: MapMan bin assignment (PLAZA 5.0)
Identifier: 7.13.1
Parent bin: Coenzyme metabolism > chlorophyll metabolism
Child terms with annotated genes: Coenzyme metabolism > chlorophyll metabolism > chlorophyll biosynthesis > magnesium-chelatase complex (5); Coenzyme metabolism > chlorophyll metabolism > chlorophyll biosynthesis > Mg-protoporphyrin IX monomethylester cyclase complex (4); Coenzyme metabolism > chlorophyll metabolism > chlorophyll biosynthesis > protochlorophyllide oxidoreductase (POR) activities (6); Coenzyme metabolism > chlorophyll metabolism > chlorophyll biosynthesis > chlorophyll synthase (CHLG) (2); Coenzyme metabolism > chlorophyll metabolism > chlorophyll biosynthesis > chlorophyllide a oxygenase (CAO) (3); Coenzyme metabolism > chlorophyll metabolism > chlorophyll biosynthesis > divinyl chlorophyllide-a 8-vinyl-reductase (DVR) (1); Coenzyme metabolism > chlorophyll metabolism > chlorophyll biosynthesis > de novo phytyl-diphosphate biosynthesis (3)

Coenzyme metabolism > chlorophyll metabolism > chlorophyll biosynthesis > magnesium-chelatase complex (5):
Oeu017946.1, Oeu043288.1, Oeu043095.1, Oeu053837.1, Oeu008920.1

Coenzyme metabolism > chlorophyll metabolism > chlorophyll biosynthesis > Mg-protoporphyrin IX monomethylester cyclase complex (4):
Oeu020454.1, Oeu023011.1, Oeu023901.1, Oeu060750.2

Coenzyme metabolism > chlorophyll metabolism > chlorophyll biosynthesis > protochlorophyllide oxidoreductase (POR) activities (6):
Oeu010195.1, Oeu040047.2, Oeu030443.1, Oeu019346.1, Oeu052725.1, Oeu014430.1

Coenzyme metabolism > chlorophyll metabolism > chlorophyll biosynthesis > chlorophyll synthase (CHLG) (2):
- Oeu017800.1
- Oeu038754.1

Coenzyme metabolism > chlorophyll metabolism > chlorophyll biosynthesis > chlorophyllide a oxygenase (CAO) (3):
Oeu028564.1, Oeu026153.2, Oeu040414.2

Coenzyme metabolism > chlorophyll metabolism > chlorophyll biosynthesis > divinyl chlorophyllide-a 8-vinyl-reductase (DVR) (1):
Oeu044787.1

Coenzyme metabolism > chlorophyll metabolism > chlorophyll biosynthesis > de novo phytyl-diphosphate biosynthesis (3):
Oeu047009.1 Oeu014602.1 Oeu014601.1
